Glycolysis in Mycoplasma amphoriforme A39

Class: Carbohydrate degradation. Proteins placed by automatic annotation (unreviewed entries).

Sub-pathway: D-glyceraldehyde 3-phosphate and glycerone phosphate from D-glucose
Step 2 of 4: glucose-6-phosphate isomerase (EC 5.3.1.9). Genes: pgi (MAMA39_04340, A0A292IHY2)
  alpha-D-glucose 6-phosphate = beta-D-fructose 6-phosphate [RHEA:11816]
Step 3 of 4: 6-phosphofructokinase (EC 2.7.1.11). Genes: MAMA39_04890 (A0A292IJ97)
  beta-D-fructose 6-phosphate + ATP = beta-D-fructose 1,6-bisphosphate + ADP + H(+) [RHEA:16109]

Sub-pathway: D-glyceraldehyde 3-phosphate from glycerone phosphate
Step 1 of 1: triose-phosphate isomerase (EC 5.3.1.1). Genes: tpiA (MAMA39_03610, A0A292IHS5)
  D-glyceraldehyde 3-phosphate = dihydroxyacetone phosphate [RHEA:18585]

Sub-pathway: pyruvate from D-glyceraldehyde 3-phosphate
Step 2 of 5: phosphoglycerate kinase (EC 2.7.2.3). Genes: pgk (MAMA39_02080, A0A292IHC5)
  (2R)-3-phosphoglycerate + ATP = (2R)-3-phospho-glyceroyl phosphate + ADP [RHEA:14801]
Step 3 of 5: phosphoglycerate mutase (2,3-diphosphoglycerate-dependent) (EC 5.4.2.11); phosphoglycerate mutase (2,3-diphosphoglycerate-independent) (EC 5.4.2.12). Genes: gpmI (MAMA39_03620, A0A292IIU6)
  (2R)-2-phosphoglycerate = (2R)-3-phosphoglycerate [RHEA:15901]
Step 4 of 5: phosphopyruvate hydratase (EC 4.2.1.11). Genes: eno (MAMA39_06000, A0A292IJL1)
  (2R)-2-phosphoglycerate = phosphoenolpyruvate + H2O [RHEA:10164]
Step 5 of 5: pyruvate kinase (EC 2.7.1.40). Genes: MAMA39_04900 (A0A292IIT5)
  pyruvate + ATP = phosphoenolpyruvate + ADP + H(+) [RHEA:18157]
